Organism: Phaseolus vulgaris. Proteins placed by automatic annotation (unreviewed entries).

Other members. Genes: PHAVU_011G023300g (V7ADB8), PHAVU_003G147900g (V7CBX6)

Pathway: biotin biosynthesis (cofactor biosynthesis) in Phaseolus vulgaris.
